Organism: Trichoderma simmonsii. Proteins placed by automatic annotation (unreviewed entries).

Sub-pathway: FMN from riboflavin (ATP route)
Step 1 of 1: riboflavin kinase (EC 2.7.1.26). Genes: H0G86_002985 (A0A8G0L9P8), H0G86_005219 (A0A8G0LC20)
  riboflavin + ATP = FMN + ADP + H(+) [RHEA:14357]

Pathway: FMN biosynthesis (cofactor biosynthesis) in Trichoderma simmonsii.
